Protein translocation > chloroplast > inner envelope TIC translocation system > TIC-20 complex > component Tic100
Amborella trichopoda, MapMan bin assignment (PLAZA 5.0)

Identifier: 23.1.3.1.3
Parent bin: Protein translocation > chloroplast > inner envelope TIC translocation system > TIC-20 complex

Genes assigned to this bin (1):
- ATR0820G103
